# Monobactam biosynthesis - Nonlabens dokdonensis
KEGG pathway ndo00261
Organism: Nonlabens dokdonensis (Prokaryotes > Bacteria > Bacteroidota > Nonlabens)
Projected from a reference pathway through KEGG orthologs, so not all of it need apply to this organism.
Class: Metabolism > Biosynthesis of other secondary metabolites

[Reactions]
* L-Aspartate => 4-Phospho-L-aspartate. ATP + L-Aspartate <=> ADP + 4-Phospho-L-aspartate (R00480, EC 2.7.2.4). Catalysed by aspartate kinase: DDD_3258, DDD_1800; bifunctional aspartokinase / homoserine dehydrogenase 1: DDD_3291.
* Sulfate => Adenylyl sulfate. ATP + Sulfate <=> Diphosphate + Adenylyl sulfate (R00529, EC 2.7.7.4). Catalysed by sulfate adenylyltransferase subunit 1: DDD_2265; sulfate adenylyltransferase subunit 2: cysD (DDD_2264).
* Pyruvate + L-Aspartate 4-semialdehyde => (2S,4S)-4-Hydroxy-2,3,4,5-tetrahydrodipicolinate. L-Aspartate 4-semialdehyde + Pyruvate <=> (2S,4S)-4-Hydroxy-2,3,4,5-tetrahydrodipicolinate + H2O (R10147, EC 4.3.3.7). Catalysed by 4-hydroxy-tetrahydrodipicolinate synthase: dapA (DDD_3599).
* (2S,4S)-4-Hydroxy-2,3,4,5-tetrahydrodipicolinate => 2,3,4,5-Tetrahydrodipicolinate. 2,3,4,5-Tetrahydrodipicolinate + NAD+ + H2O <=> (2S,4S)-4-Hydroxy-2,3,4,5-tetrahydrodipicolinate + NADH + H+ (R04198, EC 1.17.1.8). Catalysed by 4-hydroxy-tetrahydrodipicolinate reductase: dapB (DDD_2855).
* (2S,4S)-4-Hydroxy-2,3,4,5-tetrahydrodipicolinate => 2,3,4,5-Tetrahydrodipicolinate. 2,3,4,5-Tetrahydrodipicolinate + NADP+ + H2O <=> (2S,4S)-4-Hydroxy-2,3,4,5-tetrahydrodipicolinate + NADPH + H+ (R04199, EC 1.17.1.8). Catalysed by 4-hydroxy-tetrahydrodipicolinate reductase: dapB.

[Other genes on the map]
* DDD_1330: aspartate-semialdehyde dehydrogenase [K00133; EC 1.2.1.11]
